One subsystem of EMBL GEMs Cellulomonas gilvus ATCC 13127, a genome-scale metabolic model of Cellulomonas gilvus ATCC 13127: 8 reactions and 1 gene.
The model file names no subsystems; reactions are grouped by the subsystem or pathway that their identifiers have in BiGG, VMH, KEGG or MetaCyc, so a group may be only a fragment of its pathway.

1. 3 Hydroxyacyl ACPCoA Transacylase
   (R)-3-Hydroxydodecanoyl-[acyl-carrier protein] + CoA <=> Acyl carrier protein + (R)-3-Hydroxydodecanoyl-CoA  (cytosol)

2. 3 Hydroxyacyl ACPCoA Transacylase
   (R)-3-Hydroxytetradecanoyl-[acyl-carrier protein] + CoA <=> Acyl carrier protein + (R)-3-hydroxytetradecanoyl-coa  (cytosol)

3. 3 Hydroxyacyl ACPCoA Transacylase
   (R)-3-Hydroxyhexanoyl-[acyl-carrier protein] + CoA <=> Acyl carrier protein + (R)-Hydroxyhexanoyl-CoA  (cytosol)

4. 3 Hydroxyacyl ACPCoA Transacylase
   (R)-3-Hydroxyoctanoyl-[acyl-carrier protein] + CoA <=> Acyl carrier protein + (R)-Hydroxyoctanoyl-CoA  (cytosol)

5. 3R  3 Hydroxyacyl CoANADP oxidoreductase, EC 1.1.1.36
   3-Oxooctanoyl-CoA + H+ + NADPH <=> NADP+ + (R)-Hydroxyoctanoyl-CoA  (cytosol)
   Genes: WP_013884747.1

6. 3R  3 Hydroxyacyl CoANADP oxidoreductase, EC 1.1.1.36
   3-Oxohexanoyl-CoA + H+ + NADPH <=> NADP+ + (R)-Hydroxyhexanoyl-CoA  (cytosol)
   Genes: WP_013884747.1

7. 3R  3 Hydroxyacyl CoANADP oxidoreductase, EC 1.1.1.36
   3-Oxotetradecanoyl-CoA + H+ + NADPH <=> NADP+ + (R)-3-hydroxytetradecanoyl-coa  (cytosol)
   Genes: WP_013884747.1

8. R  Hydroxyacyl CoANADP oxidoreductase
   3-Oxododecanoyl-CoA + H+ + NADPH <=> NADP+ + (R)-3-Hydroxydodecanoyl-CoA  (cytosol)
   Genes: WP_013884747.1

Subsystem: PHAs Metabolism